Lipoprotein biosynthesis (signal peptide cleavage) in Zavarzinia aquatilis

Class: Protein modification. Proteins placed by automatic annotation (unreviewed entries).

Other members. Genes: lspA (DKG74_03120, A0A317EL64)
